A KEGG organism pathway
Organism: Enterobacter ludwigii EcWSU1 (Prokaryotes > Bacteria > Enterobacteria > Enterobacter)
The steps and any description are KEGG's general ones. This genome's genes are matched to them by orthology.

Reactions:
* L-Tyrosine => L-Tyrosyl-tRNA(Tyr). ATP + L-Tyrosine + tRNA(Tyr) <=> AMP + Diphosphate + L-Tyrosyl-tRNA(Tyr) (R02918, EC 6.1.1.1). Catalysed by tyrosyl-tRNA synthetase: tyrS (EcWSU1_01918).
* L-Alanine => L-Alanyl-tRNA. ATP + L-Alanine + tRNA(Ala) <=> AMP + Diphosphate + L-Alanyl-tRNA (R03038, EC 6.1.1.7). Catalysed by alanyl-tRNA synthetase: alaS (EcWSU1_03506).
* L-Arginine => L-Arginyl-tRNA(Arg). ATP + L-Arginine + tRNA(Arg) <=> AMP + Diphosphate + L-Arginyl-tRNA(Arg) (R03646, EC 6.1.1.19). Catalysed by arginyl-tRNA synthetase: argS (EcWSU1_02798).
* L-Asparagine => L-Asparaginyl-tRNA(Asn). ATP + L-Asparagine + tRNA(Asn) <=> AMP + Diphosphate + L-Asparaginyl-tRNA(Asn) (R03648, EC 6.1.1.22). Catalysed by asparaginyl-tRNA synthetase: asnS (EcWSU1_01520).
* L-Cysteine => L-Cysteinyl-tRNA(Cys). ATP + L-Cysteine + tRNA(Cys) <=> AMP + Diphosphate + L-Cysteinyl-tRNA(Cys) (R03650, EC 6.1.1.16). Catalysed by cysteinyl-tRNA synthetase: cysS (EcWSU1_01037).
* L-Glutamine => Glutaminyl-tRNA. ATP + L-Glutamine + tRNA(Gln) <=> AMP + Diphosphate + Glutaminyl-tRNA (R03652, EC 6.1.1.18). Catalysed by glutaminyl-tRNA synthetase: glnS (EcWSU1_01244).
* Glycine => Glycyl-tRNA(Gly). ATP + Glycine + tRNA(Gly) <=> AMP + Diphosphate + Glycyl-tRNA(Gly) (R03654, EC 6.1.1.14). Catalysed by glycyl-tRNA synthetase alpha chain: glyQ (EcWSU1_00177); glycyl-tRNA synthetase beta chain: glyS (EcWSU1_00178).
* L-Histidine => L-Histidyl-tRNA(His). ATP + L-Histidine + tRNA(His) <=> AMP + Diphosphate + L-Histidyl-tRNA(His) (R03655, EC 6.1.1.21). Catalysed by histidyl-tRNA synthetase: hisS (EcWSU1_03330).
* L-Isoleucine => L-Isoleucyl-tRNA(Ile). ATP + L-Isoleucine + tRNA(Ile) <=> AMP + Diphosphate + L-Isoleucyl-tRNA(Ile) (R03656, EC 6.1.1.5). Catalysed by isoleucyl-tRNA synthetase: ileS (EcWSU1_00644).
* L-Leucine => L-Leucyl-tRNA. ATP + L-Leucine + tRNA(Leu) <=> AMP + Diphosphate + L-Leucyl-tRNA (R03657, EC 6.1.1.4). Catalysed by leucyl-tRNA synthetase: leuS (EcWSU1_01224).
* L-Lysine => L-Lysyl-tRNA. ATP + L-Lysine + tRNA(Lys) <=> AMP + Diphosphate + L-Lysyl-tRNA (R03658, EC 6.1.1.6). Catalysed by lysyl-tRNA synthetase, class II: lysS (EcWSU1_03687).
* L-Methionine => L-Methionyl-tRNA. ATP + L-Methionine + tRNA(Met) <=> AMP + Diphosphate + L-Methionyl-tRNA (R03659, EC 6.1.1.10). Catalysed by methionyl-tRNA synthetase: metG (EcWSU1_03034).
* L-Methionyl-tRNA + 10-Formyltetrahydrofolate <=> Tetrahydrofolate + N-Formylmethionyl-tRNA (R03940, EC 2.1.2.9). Catalysed by methionyl-tRNA formyltransferase: fmt (EcWSU1_04089).
* L-Phenylalanine => L-Phenylalanyl-tRNA(Phe). ATP + L-Phenylalanine + tRNA(Phe) <=> AMP + Diphosphate + L-Phenylalanyl-tRNA(Phe) (R03660, EC 6.1.1.20). Catalysed by phenylalanyl-tRNA synthetase alpha chain: pheS (EcWSU1_01814); phenylalanyl-tRNA synthetase beta chain: pheT (EcWSU1_01815).
* L-Proline => L-Prolyl-tRNA(Pro). ATP + L-Proline + tRNA(Pro) <=> AMP + Diphosphate + L-Prolyl-tRNA(Pro) (R03661, EC 6.1.1.15). Catalysed by prolyl-tRNA synthetase: proS (EcWSU1_00806).
* L-Serine => L-Seryl-tRNA(Ser). ATP + L-Serine + tRNA(Ser) <=> AMP + Diphosphate + L-Seryl-tRNA(Ser) (R03662, EC 6.1.1.11). Catalysed by seryl-tRNA synthetase: serS (EcWSU1_01479).
* L-Threonine => L-Threonyl-tRNA(Thr). ATP + L-Threonine + tRNA(Thr) <=> AMP + Diphosphate + L-Threonyl-tRNA(Thr) (R03663, EC 6.1.1.3). Catalysed by threonyl-tRNA synthetase: thrS (EcWSU1_01810).
* L-Tryptophan => L-Tryptophanyl-tRNA(Trp). ATP + L-Tryptophan + tRNA(Trp) <=> AMP + Diphosphate + L-Tryptophanyl-tRNA(Trp) (R03664, EC 6.1.1.2). Catalysed by tryptophanyl-tRNA synthetase: trpS (EcWSU1_00509), trpS (EcWSU1_04171).
* L-Valine => L-Valyl-tRNA(Val). ATP + L-Valine + tRNA(Val) <=> AMP + Diphosphate + L-Valyl-tRNA(Val) (R03665, EC 6.1.1.9). Catalysed by valyl-tRNA synthetase: valS (EcWSU1_04020).
* L-Aspartate => L-Aspartyl-tRNA(Asp). tRNA(Asp) + L-Aspartate + ATP <=> L-Aspartyl-tRNA(Asp) + Diphosphate + AMP (R05577, EC 6.1.1.12). Catalysed by aspartyl-tRNA synthetase: aspS (EcWSU1_02790).
* L-Glutamate => L-Glutamyl-tRNA(Glu). tRNA(Glu) + L-Glutamate + ATP <=> L-Glutamyl-tRNA(Glu) + Diphosphate + AMP (R05578, EC 6.1.1.17). Catalysed by glutamyl-tRNA synthetase: gltX (EcWSU1_03238).
* L-Serine => L-Seryl-tRNA(Sec). ATP + L-Serine + tRNA(Sec) <=> AMP + Diphosphate + L-Seryl-tRNA(Sec) (R08218, EC 6.1.1.11). Catalysed by seryl-tRNA synthetase: serS.
* L-Seryl-tRNA(Sec) => L-Selenocysteinyl-tRNA(Sec). L-Seryl-tRNA(Sec) + Selenophosphoric acid <=> L-Selenocysteinyl-tRNA(Sec) + Orthophosphate (R08219, EC 2.9.1.1). Catalysed by L-seryl-tRNA(Ser) seleniumtransferase: selA (EcWSU1_00145), selA (EcWSU1_00446).

Other genes on the map:
* EcWSU1_tRNA040: tRNA-Ala [K14218]
* EcWSU1_tRNA041: tRNA-Ala [K14218]
* EcWSU1_tRNA016: tRNA-Ala [K14218]
* EcWSU1_tRNA065: tRNA-Ala [K14218]
* EcWSU1_tRNA073: tRNA-Ala [K14218]
* EcWSU1_tRNA034: tRNA-Arg [K14219]
* EcWSU1_tRNA080: tRNA-Arg [K14219]
* EcWSU1_tRNA081: tRNA-Arg [K14219]
* EcWSU1_tRNA082: tRNA-Arg [K14219]
* EcWSU1_tRNA083: tRNA-Arg [K14219]
* EcWSU1_tRNA068: tRNA-Arg [K14219]
* EcWSU1_tRNA020: tRNA-Arg [K14219]
* EcWSU1_tRNA030: tRNA-Asn [K14220]
* EcWSU1_tRNA032: tRNA-Asn [K14220]
* EcWSU1_tRNA042: tRNA-Asn [K14220]
* EcWSU1_tRNA031: tRNA-Asn [K14220]
* EcWSU1_tRNA017: tRNA-Asp [K14221]
* EcWSU1_tRNA018: tRNA-Asp [K14221]
* EcWSU1_tRNA066: tRNA-Asp [K14221]
* EcWSU1_tRNA044: tRNA-Cys [K14222]
* EcWSU1_tRNA056: tRNA-Gln [K14223]
* EcWSU1_tRNA053: tRNA-Gln [K14223]
* EcWSU1_tRNA054: tRNA-Gln [K14223]
* EcWSU1_tRNA057: tRNA-Gln [K14223]
* EcWSU1_tRNA039: tRNA-Glu [K14224]
* EcWSU1_tRNA063: tRNA-Glu [K14224]
* EcWSU1_tRNA074: tRNA-Glu [K14224]
* EcWSU1_tRNA010: tRNA-Glu [K14224]
* EcWSU1_tRNA078: tRNA-Gly [K14225]
* EcWSU1_tRNA008: tRNA-Gly [K14225]
* EcWSU1_tRNA011: tRNA-Gly [K14225]
* EcWSU1_tRNA013: tRNA-Gly [K14225]
* EcWSU1_tRNA043: tRNA-Gly [K14225]
* EcWSU1_tRNA012: tRNA-Gly [K14225]
* EcWSU1_tRNA069: tRNA-His [K14226]
* EcWSU1_tRNA015: tRNA-Ile [K14227]
* EcWSU1_tRNA064: tRNA-Ile [K14227]
* EcWSU1_tRNA072: tRNA-Ile [K14227]
* EcWSU1_tRNA052: tRNA-Leu [K14228]
* EcWSU1_tRNA014: tRNA-Leu [K14228]
* EcWSU1_tRNA058: tRNA-Leu [K14228]
* EcWSU1_tRNA060: tRNA-Leu [K14228]
* EcWSU1_tRNA070: tRNA-Leu [K14228]
* EcWSU1_tRNA059: tRNA-Leu [K14228]
* EcWSU1_tRNA045: tRNA-Leu [K14228]
* EcWSU1_tRNA076: tRNA-Leu [K14228]
* EcWSU1_tRNA021: tRNA-Lys [K14229]
* EcWSU1_tRNA025: tRNA-Lys [K14229]
* EcWSU1_tRNA038: tRNA-Lys [K14229]
* EcWSU1_tRNA023: tRNA-Lys [K14229]
* EcWSU1_tRNA024: tRNA-Lys [K14229]
* EcWSU1_tRNA001: tRNA-Met [K14230]
* EcWSU1_tRNA077: tRNA-Met [K14230]
* EcWSU1_tRNA002: tRNA-Met [K14230]
* EcWSU1_tRNA004: tRNA-Met [K14230]
* EcWSU1_tRNA051: tRNA-Met [K14230]
* EcWSU1_tRNA055: tRNA-Met [K14230]
* EcWSU1_tRNA046: tRNA-Met [K14230]
* EcWSU1_tRNA003: tRNA-Phe [K14231]
* EcWSU1_tRNA061: tRNA-Phe [K14231]
* EcWSU1_tRNA033: tRNA-Pro [K14232]
* EcWSU1_tRNA005: tRNA-Pro [K14232]
* EcWSU1_tRNA071: tRNA-Pro [K14232]
* EcWSU1_tRNA026: tRNA-Ser [K14233]
* EcWSU1_tRNA027: tRNA-Ser [K14233]
* EcWSU1_tRNA079: tRNA-Ser [K14233]
* EcWSU1_tRNA049: tRNA-Ser [K14233]
* EcWSU1_tRNA050: tRNA-Ser [K14233]
* EcWSU1_tRNA009: tRNA-Thr [K14234]
* EcWSU1_tRNA075: tRNA-Thr [K14234]
* EcWSU1_tRNA006: tRNA-Thr [K14234]
* EcWSU1_tRNA019: tRNA-Thr [K14234]
* EcWSU1_tRNA067: tRNA-Trp [K14235]
* EcWSU1_tRNA007: tRNA-Tyr [K14236]
* EcWSU1_tRNA029: tRNA-Tyr [K14236]
* EcWSU1_tRNA028: tRNA-Tyr [K14236]
* EcWSU1_tRNA047: tRNA-Val [K14237]
* EcWSU1_tRNA048: tRNA-Val [K14237]
* EcWSU1_tRNA022: tRNA-Val [K14237]
* EcWSU1_tRNA035: tRNA-Val [K14237]
* EcWSU1_tRNA037: tRNA-Val [K14237]
* EcWSU1_tRNA036: tRNA-Val [K14237]
* EcWSU1_tRNA062: tRNA-Sec [K14238]

This pathway is Aminoacyl-tRNA biosynthesis - Enterobacter ludwigii EcWSU1.
KEGG pathway eec00970
Class: Genetic Information Processing > Translation
